mixed acid fermentation

Organism: Streptococcus pneumoniae D39
Source: SPNE373153Cyc 17.0 (computationally predicted pathway/genome database)

Identifier: FERMENTATION-PWY
Synonyms: fermentation
Pathway class: Fermentation
Evidence: computational

Reaction steps:
1. H+ + phosphoenolpyruvate + ADP <=> pyruvate + ATP (EC 2.7.1.40; PEPDEPHOS-RXN)
   enzyme: pyruvate kinase, encoded by pyk (SPD_0790); located in cytoplasm
2. pyruvate + coenzyme A => formate + acetyl-CoA (EC 2.3.1.54; PYRUVFORMLY-RXN)
   enzyme: pyruvate formate-lyase, encoded by pfl (SPD_0235); located in cytoplasm
   enzyme: formate acetyltransferase, encoded by pflB (SPD_0420); located in cytoplasm
3. phosphoenolpyruvate + bicarbonate => phosphate + oxaloacetate (EC 4.1.1.31; PEPCARBOX-RXN)
   enzyme: phosphoenolpyruvate carboxylase, encoded by ppc (SPD_0953); located in cytoplasm
4. oxaloacetate + acetyl-CoA + H2O => H+ + citrate + coenzyme A (EC 2.3.3.1; CITSYN-RXN)
   no enzyme is linked to this step in the database
   follows step 2
5. citrate => cis-aconitate + H2O (EC 4.2.1.3; ACONITATEDEHYDR-RXN)
   no enzyme is linked to this step in the database
6. cis-aconitate + H2O => D-threo-isocitrate (EC 4.2.1.3; ACONITATEHYDR-RXN)
   no enzyme is linked to this step in the database
7. D-threo-isocitrate + NADP+ => 2-oxoglutarate + CO2 + NADPH (EC 1.1.1.42; ISOCITDEH-RXN)
   enzyme: isocitrate dehydrogenase, encoded by leuB (SPD_1115); located in cytoplasm; evidence: computational, PMID 15189570
8. H+ + oxaloacetate + NADH => (S)-malate + NAD+ (EC 1.1.1.37; MALATE-DEH-RXN)
   enzyme: malate dehydrogenase, encoded by ldh (SPD_1078); located in cytoplasm; evidence: computational, PMID 15189570
   follows step 3
9. (S)-malate => fumarate + H2O (EC 4.2.1.2; FUMHYDR-RXN)
   no enzyme is linked to this step in the database
10. a menaquinol + fumarate [in] => a menaquinone + succinate [in] (EC 1.3.5.4; R601-RXN)
   no enzyme is linked to this step in the database
11. acetyl-CoA + NADH + H+ <=> acetaldehyde + coenzyme A + NAD+ (EC 1.2.1.10; ACETALD-DEHYDROG-RXN)
   enzyme: acetaldehyde dehydrogenase, encoded by SPD_1834; located in cytoplasm; evidence: computational, PMID 15189570
   follows step 2
12. acetaldehyde + NADH + H+ <=> ethanol + NAD+ (EC 1.1.1.1; ALCOHOL-DEHYDROG-RXN)
   enzyme: zinc-containing alcohol dehydrogenase, encoded by SPD_1865; located in cytoplasm
   enzyme: bifunctional acetaldehyde-CoA/alcohol dehydrogenase, encoded by SPD_1834; located in cytoplasm
   enzyme: alcohol dehydrogenase, encoded by SPD_0265; located in cytoplasm
   enzyme: iron-containing alcohol dehydrogenase, encoded by SPD_1985; located in cytoplasm
13. phosphate + acetyl-CoA <=> acetylphosphate + coenzyme A (EC 2.3.1.8; PHOSACETYLTRANS-RXN)
   enzyme: phosphotransacetylase, encoded by eutD (SPD_0985); located in cytoplasm
   follows step 2
14. ADP + acetylphosphate => ATP + acetate (EC 2.7.2.1; ACETATEKIN-RXN)
   enzyme: acetate kinase, encoded by ackA (SPD_1853); located in cytoplasm
15. H+ + formate => CO2 + H2 (FHLMULTI-RXN)
   no enzyme is linked to this step in the database
   follows step 2
16. pyruvate + NADH + H+ => (R)-lactate + NAD+ (EC 1.1.1.28; DLACTDEHYDROGNAD-RXN)
   no enzyme is linked to this step in the database
   follows step 1

Genes (14): pyk, pfl, pflB, ppc, leuB, ldh, SPD_1834, SPD_1865, SPD_0265, SPD_1985, eutD, ackA, SPD_1126, SPD_1636
